Selenocysteinyl-tRNA(Sec) biosynthesis in Romboutsia ilealis

Class: Aminoacyl-tRNA biosynthesis. Proteins placed by automatic annotation (unreviewed entries).

Sub-pathway: L-seryl-tRNA(Sec) from L-serine and tRNA(Sec)
Step 1 of 1: serine--tRNA ligase (EC 6.1.1.11). Genes: serS (CRIB_2440, A0A1V1I613)
  tRNA(Sec) + L-serine + ATP = L-seryl-tRNA(Sec) + AMP + diphosphate + H(+) [RHEA:42580]
  tRNA(Ser) + L-serine + ATP = L-seryl-tRNA(Ser) + AMP + diphosphate + H(+) [RHEA:12292]

Sub-pathway: selenocysteinyl-tRNA(Sec) from L-seryl-tRNA(Sec) (bacterial route)
Step 1 of 1: L-seryl-tRNA(Sec) selenium transferase (EC 2.9.1.1). Genes: selA (CRIB_433, A0A1V1HYZ9)
  L-seryl-tRNA(Sec) + selenophosphate + H(+) = L-selenocysteinyl-tRNA(Sec) + phosphate [RHEA:22728]
